One subsystem of AGORA2 Collinsella aerofaciens ERR1204034, a genome-scale metabolic model of Collinsella aerofaciens ERR1204034, version 2.01: 4 reactions and 5 genes.

1. Alanyl Aminopeptidase (Cys-Gly), EC 3.4.11.1, 3.4.11.2, 3.4.11.23, 3.4.13.-, 3.4.13.18
   L-cysteinylglycine + H2O => L-cysteine + Glycine  (cytosol)
   Genes: (ERR1204034.contigs.RAST.CDS.1733 or ERR1204034.contigs.RAST.CDS.1514) or (ERR1204034.contigs.RAST.CDS.1043 or ERR1204034.contigs.RAST.CDS.506) or ERR1204034.contigs.RAST.CDS.1667

2. Gamma-Glutamylcysteine Synthetase, EC 6.3.2.2
   ATP + L-cysteine + L-glutamate => ADP + gamma-L-Glutamyl-L-cysteine + H+ + phosphate  (cytosol)

3. Glutathione Synthetase, EC 6.3.2.3
   ATP + gamma-L-Glutamyl-L-cysteine + Glycine => ADP + Reduced glutathione + H+ + phosphate  (cytosol)

4. Gamma-glutamyltransferase, EC 2.3.2.2
   L-cysteinylglycine + L-glutamate => Reduced glutathione + H2O  (cytosol)

Genes: ERR1204034.contigs.RAST.CDS.1733, ERR1204034.contigs.RAST.CDS.1514, ERR1204034.contigs.RAST.CDS.1043, ERR1204034.contigs.RAST.CDS.506, ERR1204034.contigs.RAST.CDS.1667

Subsystem: Glutathione metabolism